Organism: Gimesia benthica. Proteins placed by automatic annotation (unreviewed entries).

Sub-pathway: sn-glycerol 3-phosphate from glycerol
Step 1 of 1: glycerol kinase (EC 2.7.1.30). Genes: glpK (F1728_20405, A0A6I6AEV7)
  glycerol + ATP = sn-glycerol 3-phosphate + ADP + H(+) [RHEA:21644]

Pathway: glycerol degradation via glycerol kinase pathway (polyol metabolism) in Gimesia benthica.
